AGORA2 Cutibacterium acnes PA 15 2 L1: NAD metabolism
Organism: Cutibacterium acnes PA 15 2 L1
13 reactions and 13 genes.

reaction | equation | compartment | EC | gene rule | PMID
NAD Kinase | ATP + Nicotinamide adenine dinucleotide => ADP + proton + Nicotinamide adenine dinucleotide phosphate | cytosol | 2.7.1.23 | Cutibacterium_acnes_PA_15_2_L1__.RAST.CDS.1484 | -
NAD kinase (dTTP) | dTTP + Nicotinamide adenine dinucleotide => dTDP + proton + Nicotinamide adenine dinucleotide phosphate | cytosol | 2.7.1.23 | Cutibacterium_acnes_PA_15_2_L1__.RAST.CDS.1484 | -
Purine-Nucleoside Phosphorylase | hydrogenphosphate + N-Ribosylnicotinamide <=> proton + Nicotinamide + alpha-D-Ribose 1-phosphate | cytosol | 2.4.2.-, 2.4.2.1 | Cutibacterium_acnes_PA_15_2_L1__.RAST.CDS.1803 | -
nicotinamidase | Water + Nicotinamide => Nicotinate + Ammonium | cytosol | 3.5.1.19 | Cutibacterium_acnes_PA_15_2_L1__.RAST.CDS.1062 | -
NAPRTase | proton + Nicotinate + 5-Phospho-alpha-D-ribose 1-diphosphate => Nicotinate D-ribonucleotide + Diphosphate | cytosol | 2.4.2.11 | Cutibacterium_acnes_PA_15_2_L1__.RAST.CDS.1759 | -
Nicotinate-Nucleotide Adenylyltransferase | ATP + proton + Nicotinate D-ribonucleotide => Deamino-NAD+ + Diphosphate | cytosol | 2.7.7.1, 2.7.7.18 | Cutibacterium_acnes_PA_15_2_L1__.RAST.CDS.909 | -
NAD synthase (nh3) | ATP + Deamino-NAD+ + Ammonium => AMP + proton + Nicotinamide adenine dinucleotide + Diphosphate | cytosol | 6.3.1.5, 6.3.5.1 | Cutibacterium_acnes_PA_15_2_L1__.RAST.CDS.2366 | -
NAD Synthase (Glutamine-Hydrolysing) | ATP + Deamino-NAD+ + L-glutamine + Water => AMP + L-glutamate + proton + Nicotinamide adenine dinucleotide + Diphosphate | cytosol | 6.3.5.1 | Cutibacterium_acnes_PA_15_2_L1__.RAST.CDS.2366 | -
Nicotinate-nucleotide dimethylbenzimidazole phosphoribosyltransferase | 5,6-Dimethylbenzimidazole + Nicotinate D-ribonucleotide => N1-(5-Phospho-alpha-D-ribosyl)-5,6-dimethylbenzimidazole + proton + Nicotinate | cytosol | 2.4.2.21 | Cutibacterium_acnes_PA_15_2_L1__.RAST.CDS.1021 or Cutibacterium_acnes_PA_15_2_L1__.RAST.CDS.487 | -
nucleotide phosphatase | proton + Nicotinate + alpha-D-Ribose 1-phosphate <=> Nicotinate D-ribonucleoside + hydrogenphosphate | cytosol | 2.4.2.1 | Cutibacterium_acnes_PA_15_2_L1__.RAST.CDS.1803 | -
Nicotinate D-Ribonucleotide Phosphohydrolase | Water + Nicotinate D-ribonucleotide => Nicotinate D-ribonucleoside + hydrogenphosphate | cytosol | 3.1.3.-, 3.1.3.5 | Cutibacterium_acnes_PA_15_2_L1__.RAST.CDS.2177 or Cutibacterium_acnes_PA_15_2_L1__.RAST.CDS.2178 or Cutibacterium_acnes_PA_15_2_L1__.RAST.CDS.2179 | -
NAD(P) transhydrogenase (B-specific) | Nicotinamide adenine dinucleotide + Nicotinamide adenine dinucleotide phosphate - reduced <=> Nicotinamide adenine dinucleotide - reduced + Nicotinamide adenine dinucleotide phosphate | cytosol | 1.6.1.1 | Cutibacterium_acnes_PA_15_2_L1__.RAST.CDS.694 or Cutibacterium_acnes_PA_15_2_L1__.RAST.CDS.695 | -
NAD(P) transhydrogenase | 2 proton [extracellular space] + Nicotinamide adenine dinucleotide - reduced [cytosol] + Nicotinamide adenine dinucleotide phosphate [cytosol] => 2 proton [cytosol] + Nicotinamide adenine dinucleotide [cytosol] + Nicotinamide adenine dinucleotide phosphate - reduced [cytosol] | several | 1.6.1.1 | Cutibacterium_acnes_PA_15_2_L1__.RAST.CDS.694 and Cutibacterium_acnes_PA_15_2_L1__.RAST.CDS.695 | -